Plant reproduction > flowering > flowering modulation > regulatory protein (FTIP)
Beta vulgaris subsp. vulgaris, MapMan bin assignment (MapMan store resource 534)

Identifier: 28.1.3.2
Parent bin: Plant reproduction > flowering > flowering modulation

Genes assigned to this bin (1):
- bv3_060680_rhzp
